Organism: Homo sapiens
Evidence: text mining, prediction, high-throughput screens or automatic expansion of pathway diagrams; not curated as such by hand

Text-mined or predicted regulation:
1. ADAM17 (Disintegrin and metalloproteinase domain-containing protein 17) acts on [this gene product] [Sparser; PMID 21786215]
2. LRRK2 (Leucine-rich repeat serine/threonine-protein kinase 2) acts on [this gene product] [RLIMS-P; PMID 26646749]
3. REL (Proto-oncogene c-Rel) induces transcription of [this gene product] [ExTRI, FANTOM4, GEREDB, DoRothEA confidence D; PMID 19502793, 8454856, 9129142, 9349500, 9190210]
4. CEBPG (CCAAT/enhancer-binding protein gamma) induces transcription of [this gene product] [ExTRI; PMID 10940930]
5. ELF4 (ETS-related transcription factor Elf-4) induces transcription of [this gene product] [ExTRI; PMID 24068327]
6. ESR1 (Estrogen receptor) induces transcription of [this gene product] [ExTRI; PMID 23626833]
7. ETS1 (Protein C-ets-1) regulates transcription of [this gene product] [FANTOM4, PAZAR, DoRothEA confidence A; PMID 9190210]
8. FOXO3 (Forkhead box protein O3) induces transcription of [this gene product] [ExTRI; PMID 24068327]
9. NFX1 (Transcriptional repressor NF-X1) induces transcription of [this gene product] [ExTRI; PMID 20739528]
10. Transcription factors without a cited paper, each regulates transcription of [this gene product]: ARID2, ATF2, BCL11A, CREM, DUX4, EBF1, ELF5, FOXP1, IRF4, JUNB, MEF2A, MEF2C, NFIC, RUNX3, SPIB, STAT5A, STAT5B, TCF7, TP63, ZNF766 [ReMap, DoRothEA confidence D]; BATF, NFKB2, RELB [ARACNe-GTEx, ReMap, DoRothEA confidence C]; CTCF [ARACNe-GTEx, PAZAR, DoRothEA confidence D]; E2F1, E2F4, FOXA1, HNF4A, MITF, TFAP2C [PAZAR, DoRothEA confidence D]; GATA2 [PAZAR, ReMap, DoRothEA confidence B]; SPI1 [ENCODE-proximal, PAZAR, ReMap, DoRothEA confidence B]; STAT1 [ARACNe-GTEx, PAZAR, ReMap, DoRothEA confidence B]
11. Phosphorylation at Ser337 by CHEK1 [Sparser; PMID 33024116]; LRRK2 [RLIMS-P; PMID 26646749]
12. Phosphorylation at Ser852 by GSK3B [PhosphoNetworks]
13. Phosphorylation at Ser921 by IKBKB [REACH; PMID 11246025]; CHUK [REACH; PMID 11246025]
14. Phosphorylation at Ser927 by TNF [REACH, Sparser; PMID 12482991, 21786215]; ADAM17 [Sparser; PMID 21786215]; BTRC [NCI-PID]
15. Phosphorylation at Ser932 by TNF [REACH; PMID 21786215]; ADAM17 [Sparser; PMID 21786215]; BTRC [NCI-PID]
16. Phosphorylation at Ser938 by GSK3B [PhosphoNetworks]

Target: NFKB1
Identifier: P19838
Protein name: Nuclear factor NF-kappa-B p105 subunit